# Vitamin B6 metabolism - Nocardia gipuzkoensis
KEGG pathway ngp00750
Organism: Nocardia gipuzkoensis (Prokaryotes > Bacteria > Actinomycetota > Nocardia)
Genes are placed on KEGG's reference pathway by orthology. The organism may not use every step.
Only part of this genome's gene assignments is listed here.
Class: Metabolism > Metabolism of cofactors and vitamins

Reactions:
  2-Oxo-3-hydroxy-4-phosphobutanoate <=> O-Phospho-4-hydroxy-L-threonine. O-Phospho-4-hydroxy-L-threonine + 2-Oxoglutarate <=> 2-Oxo-3-hydroxy-4-phosphobutanoate + L-Glutamate (R05085, EC 2.6.1.52). Catalysed by phosphoserine aminotransferase: serC (LTT66_16565).
  Pyridoxine phosphate => Pyridoxal phosphate. Pyridoxine phosphate + Oxygen <=> Hydrogen peroxide + Pyridoxal phosphate (R00278, EC 1.4.3.5). Catalysed by pyridoxamine 5'-phosphate oxidase: pdxH (LTT66_16585).
  D-Ribose 5-phosphate + D-Glyceraldehyde 3-phosphate + L-Glutamine => Pyridoxal phosphate. D-Ribose 5-phosphate + D-Glyceraldehyde 3-phosphate + L-Glutamine <=> Pyridoxal phosphate + L-Glutamate + 3 H2O + Orthophosphate (R10089, EC 4.3.3.6). Catalysed by pyridoxal 5'-phosphate synthase pdxS subunit: pdxS (LTT66_25015); pyridoxal 5'-phosphate synthase pdxT subunit: pdxT (LTT66_25045).
  O-Phospho-4-hydroxy-L-threonine => 4-Hydroxy-L-threonine. O-Phospho-4-hydroxy-L-threonine + H2O <=> 4-Hydroxy-L-threonine + Orthophosphate (R05086, EC 4.2.3.1). Catalysed by threonine synthase: thrC (LTT66_06135).
  Pyridoxine <=> Pyridoxal. Pyridoxine + NADP+ <=> Pyridoxal + NADPH + H+ (R01708, EC 1.1.1.65). Catalysed by pyridoxine 4-dehydrogenase: LTT66_16875.
  Pyridoxine <=> Pyridoxal. Pyridoxine + Oxygen <=> Pyridoxal + Hydrogen peroxide (R01711, EC 1.4.3.5). Catalysed by pyridoxamine 5'-phosphate oxidase: pdxH.
  Pyridoxamine phosphate => Pyridoxal phosphate. Pyridoxamine phosphate + H2O + Oxygen <=> Pyridoxal phosphate + Ammonia + Hydrogen peroxide (R00277, EC 1.4.3.5). Catalysed by pyridoxamine 5'-phosphate oxidase: pdxH.
  Pyridoxamine <=> Pyridoxal. Pyridoxamine + H2O + Oxygen <=> Pyridoxal + Ammonia + Hydrogen peroxide (R01710, EC 1.4.3.5). Catalysed by pyridoxamine 5'-phosphate oxidase: pdxH.

Modules complete in this genome:
  Pyridoxal phosphate biosynthesis, R5P + glyceraldehyde-3P + glutamine => pyridoxal-P (M00916)
